Tropane, piperidine and pyridine alkaloid biosynthesis in Marinobacter sp. BSs20148
Subsystem of Path2Models BMID000000142229, a genome-scale metabolic model of Marinobacter sp. BSs20148. It holds 2 reactions and 3 genes.
The model assigns no subsystems; reactions are grouped by the KEGG pathway of their KEGG reaction, so a group may be only a fragment of its pathway. Arrows are two-way because the pipeline did not curate directions.

- 2-oxoglutarate + L-phenylalanine <=> keto-phenylpyruvate + L-glutamate in the intracellular. L-Phenylalanine:2-oxoglutarate aminotransferase (EC 2.6.1.1, 2.6.1.24, 2.6.1.42, 2.6.1.5, 2.6.1.57, 2.6.1.58, 2.6.1.60, 2.6.1.7, 2.6.1.9), encoded by MRBBS_1522 or MRBBS_2682 or MRBBS_1530.
- pyruvate + L-phenylalanine <=> keto-phenylpyruvate + L-alanine zwitterion in the intracellular. L-phenylalanine:pyruvate aminotransferase (EC 2.6.1.58), encoded by MRBBS_1522 or MRBBS_1530 or MRBBS_2682.